# autosomal recessive progressive external ophthalmoplegia with mitochondrial DNA deletions 2

Organism: Mus musculus
Source: Rat Genome Database disease ontology annotations
Evidence codes: ISO sequence orthology

A chronic progressive external ophthalmoplegia characterized by adult onset of progressive external ophthalmoplegia, exercise intolerance, muscle weakness, and signs and symptoms of spinocerebellar ataxia that has material basis in homozygous or compound heterozygous mutation in the RNASEH1 gene on chromosome 2p25.3.

Genes annotated directly (1):
- Rnaseh1 (ribonuclease H1): ISO from OMIM; ISO from ClinVar PMID:25741868

Identifier: DOID:0111515
Synonyms: adult-onset chronic progressive external ophthalmoplegia with mitochondrial myopathy; adult-onset CPEO with mitochondrial myopathy; autosomal recessive progressive external ophthalmoplegia 2; PEOB2; RNASEH1-RELATED CONDITION
Parent terms: is a Progressive External Ophthalmoplegia with Mitochondrial DNA Deletions, Autosomal Recessive
